Organism: Saccharothrix espanaensis DSM 44229. Proteins placed by automatic annotation (unreviewed entries).

Sub-pathway: UMP from uracil
Step 1 of 1: uracil phosphoribosyltransferase (EC 2.4.2.9). Genes: upp (BN6_77120, K0KEG4)
  UMP + diphosphate = 5-phospho-alpha-D-ribose 1-diphosphate + uracil [RHEA:13017]

Pathway: UMP biosynthesis via salvage pathway (pyrimidine metabolism) in Saccharothrix espanaensis DSM 44229.
